RNA biosynthesis > transcriptional regulation > C2C2 transcription factor superfamily > GATA trancription factor families > transcription factor (C-GATA)
Glycine max, MapMan bin assignment (MapMan store resource 533)

Identifier: 15.5.1.3.2
Parent bin: RNA biosynthesis > transcriptional regulation > C2C2 transcription factor superfamily > GATA trancription factor families

Genes assigned to this bin (9):
LOC100776838 LOC100784257 LOC100784789 LOC100785549 LOC100801328 LOC100809517 LOC100810269 LOC100812262 LOC102669848
